AGORA2 Paraburkholderia sediminicola LMG 24238: Pyruvate metabolism
Organism: Paraburkholderia sediminicola LMG 24238
18 reactions and 40 genes.
Reactions are grouped by the subsystem they have in other AGORA2 strains.

reaction | equation | compartment | EC | gene rule | PMID
aldehyde dehydrogenase (aminoacetaldehyde, nad[c]) | Aminoacetaldehyde + Water + Nicotinamide adenine dinucleotide <-> Glycine + 2 proton + Nicotinamide adenine dinucleotide - reduced | cytoplasm | 1.2.1.3 | BLT79_RS05640 or BLT79_RS20145 or BLT79_RS20320 or BLT79_RS12030 or BLT79_RS20105 or BLT79_RS20470 or BLT79_RS18750 or BLT79_RS09460 or BLT79_RS21585 or BLT79_RS15415 or BLT79_RS20765 or BLT79_RS05965 | -
Acetyl-CoA:carbon-dioxide ligase (ADP-forming) | Acetyl-CoA + Carboxybiotin-carboxyl-carrier protein -> Holocarboxylase (biotin covalent bound to Lys residue of apoC) + Malonyl-CoA | cytoplasm | 6.4.1.2 | BLT79_RS05390 and BLT79_RS13140 | -
2-Oxogluterate synthase | Carbon dioxide + Nicotinamide adenine dinucleotide - reduced + Succinyl-CoA -> 2-Oxoglutarate + Coenzyme A + Nicotinamide adenine dinucleotide | cytoplasm | 1.2.4.2, 1.8.1.4, 2.3.1.61 | BLT79_RS07060 or BLT79_RS16340 or BLT79_RS16350 or BLT79_RS16345 | -
alcohol dehydrogenase (glycerol) | D-Glyceraldehyde + proton + Nicotinamide adenine dinucleotide - reduced <-> Glycerol + Nicotinamide adenine dinucleotide | cytoplasm | 1.1.1.1 | BLT79_RS18445 or BLT79_RS25995 or BLT79_RS11225 or BLT79_RS25140 or BLT79_RS01345 or BLT79_RS25050 or BLT79_RS20400 or BLT79_RS25605 | -
Lactaldehyde Dehydrogenase | Water + (S)-lactaldehyde + Nicotinamide adenine dinucleotide -> 2 proton + L-lactate + Nicotinamide adenine dinucleotide - reduced | cytoplasm | 1.2.1.22 | BLT79_RS28820 | -
Malic Enzyme (NADP) | L-malate + Nicotinamide adenine dinucleotide phosphate -> Carbon dioxide + Nicotinamide adenine dinucleotide phosphate - reduced + Pyruvate | cytoplasm | 1.1.1.40 | BLT79_RS29600 or BLT79_RS14270 | -
D-Lactate Dehydrogenase | D-lactate + Nicotinamide adenine dinucleotide <-> proton + Nicotinamide adenine dinucleotide - reduced + Pyruvate | cytoplasm | 1.1.1.28 | BLT79_RS08225 | -
pyruvate oxidase | Water + Pyruvate + Ubiquinone-8 -> Acetate + Carbon dioxide + Ubiquinol-8 | cytoplasm | 1.2.2.2 | BLT79_RS29970 | -
acetate kinase | Acetate + ATP <-> Acetyl phosphate + ADP | cytoplasm | 2.7.2.1 | BLT79_RS09325 or BLT79_RS25920 | -
acylphosphatase (2) | Acetyl phosphate + Water -> Acetate + proton + hydrogenphosphate | cytoplasm | 3.6.1.7 | BLT79_RS15535 | -
phosphotransacetylase | Acetyl-CoA + hydrogenphosphate <-> Acetyl phosphate + Coenzyme A | cytoplasm | 2.3.1.8 | BLT79_RS25915 | -
pyruvate oxidase | proton + O2 + hydrogenphosphate + Pyruvate -> Acetyl phosphate + Carbon dioxide + Hydrogen peroxide | cytoplasm | 1.2.3.3 | BLT79_RS25320 | -
Methylglyoxal Synthase | Dihydroxyacetone phosphate -> methylglyoxal + hydrogenphosphate | cytoplasm | 4.2.3.3 | BLT79_RS10340 | -
Lactoylglutathione Lyase | Reduced glutathione + methylglyoxal -> (R)-S-lactoylglutathionate(1-) | cytoplasm | 4.4.1.5 | BLT79_RS08765 | -
Hydroxyacylglutathione Hydrolase | Water + (R)-S-lactoylglutathionate(1-) -> Reduced glutathione + proton + D-lactate | cytoplasm | 3.1.2.6 | BLT79_RS24085 | -
D-Lactate dehydrogenase irreversible | 2 Ferricytochrome c + D-lactate -> 2 Ferrocytochrome C + 2 proton + Pyruvate | cytoplasm | 1.1.2.4, 1.1.2.5 | BLT79_RS08225 | -
D-lactate dehydrogenase | D-lactate + Ubiquinone-8 -> Pyruvate + Ubiquinol-8 | cytoplasm | 1.1.2.4 | BLT79_RS08225 | -
phosphoenolpyruvate carboxylase, reversible | proton + Oxaloacetate + hydrogenphosphate <-> Carbon dioxide + Water + Phosphoenolpyruvate | cytoplasm | 4.1.1.31 | BLT79_RS21515 | -